Phenylalanine metabolism in Leptotrichia goodfellowii F0264
Subsystem of AGORA2 Leptotrichia goodfellowii F0264, a genome-scale metabolic model of Leptotrichia goodfellowii F0264, version 2.01. It holds 6 reactions and 6 genes.
Reactions are grouped by the subsystem they have in other AGORA2 strains.

1. chorismate synthase, EC 4.2.3.5
   5-O-(1-Carboxyvinyl)-3-phosphoshikimate => chorismate + hydrogenphosphate  (cytoplasm)
   Genes: HMPREF0554_RS05810
   MetaNetX MNXR1160

2. 3-deoxy-D-arabino-heptulosonate 7-phosphate synthetase, EC 4.1.2.15
   D-Erythrose 4-phosphate + Water + Phosphoenolpyruvate => 2-Dehydro-3-deoxy-D-arabino-heptonate 7-phosphate + hydrogenphosphate  (cytoplasm)
   Genes: unknown genes and HMPREF0554_RS05780
   MetaNetX MNXR1486

3. 3-dehydroquinate synthase, EC 4.2.3.4
   2-Dehydro-3-deoxy-D-arabino-heptonate 7-phosphate => 3-Dehydroquinate + hydrogenphosphate  (cytoplasm)
   Genes: HMPREF0554_RS05800
   MetaNetX MNXR1594

4. 3-dehydroquinate dehydratase, irreversible, EC 4.2.1.10
   3-Dehydroquinate => 3-Dehydroshikimate + Water  (cytoplasm)
   Genes: HMPREF0554_RS02245
   MetaNetX MNXR55233

5. shikimate dehydrogenase, EC 1.1.1.25
   3-Dehydroshikimate + proton + Nicotinamide adenine dinucleotide phosphate - reduced <=> Nicotinamide adenine dinucleotide phosphate + Shikimate  (cytoplasm)
   Genes: HMPREF0554_RS02220
   MetaNetX MNXR55917

6. shikimate kinase, EC 2.7.1.71
   ATP + Shikimate => ADP + proton + Shikimate 5-phosphate  (cytoplasm)
   Genes: HMPREF0554_RS02240
   MetaNetX MNXR4842